Organism: Hordeum vulgare
Source: MapMan bin assignment (PLAZA 5.0)

SsRNA polymerase (2):
Horvu_MOREX_3H01G655200, Horvu_MOREX_7H01G063200

Regulatory protein (3):
Horvu_MOREX_1H01G397000, Horvu_MOREX_3H01G318400, Horvu_MOREX_6H01G366000

Endoribonuclease (1):
Horvu_MOREX_2H01G533300

DRB4-DRB7.1 dsRNA-binding regulator complex (1):
Horvu_MOREX_2H01G533300

MapMan bin: RNA processing > mRNA silencing > transacting siRNA pathway
Identifier: 16.9.1
Parent bin: RNA processing > mRNA silencing
Child terms with annotated genes: RNA processing > mRNA silencing > transacting siRNA pathway > ssRNA polymerase (RDR6) (2); RNA processing > mRNA silencing > transacting siRNA pathway > regulatory protein (CLSY3/4) (3); RNA processing > mRNA silencing > transacting siRNA pathway > endoribonuclease (DCL4) (1); RNA processing > mRNA silencing > transacting siRNA pathway > DRB4-DRB7.1 dsRNA-binding regulator complex (1)
